A KEGG organism pathway
Organism: Streptacidiphilus sp. P02-A3a (Prokaryotes > Bacteria > Actinomycetota > Streptacidiphilus)
Genes are placed on KEGG's reference pathway by orthology. The organism may not use every step.

## Genes
secY (GXP74_35205): preprotein translocase subunit SecY [K03076]
secE (GXP74_35440): preprotein translocase subunit SecE [K03073]
secG (GXP74_31180): preprotein translocase subunit SecG [K03075]
secD (GXP74_14085): protein translocase subunit SecD [K03072]
secF (GXP74_14090): protein translocase subunit SecF [K03074]
yajC (GXP74_14080): preprotein translocase subunit YajC [K03210]
yidC (GXP74_40005): membrane protein insertase YidC [K03217]
secA (GXP74_06180): preprotein translocase subunit SecA [K03070; EC 7.4.2.8]
ffh (GXP74_32960): signal recognition particle protein [K03106; EC 3.6.5.4]
ffs (GXP74_01795): signal recognition particle sRNA small type [K01983]
ftsY (GXP74_32990): signal recognition particle-docking protein FtsY [K03110]
GXP74_10055: ArsA family ATPase [K01551; EC 7.3.2.7, 7.3.-.-]
GXP74_13215: Sec-independent protein translocase subunit TatA [K03116]
GXP74_15140: Sec-independent protein translocase subunit TatA [K03116]
tatA (GXP74_15185): Sec-independent protein translocase subunit TatA [K03116]
GXP74_05320: Sec-independent protein translocase subunit TatB [K03117]
GXP74_15165: Sec-independent protein translocase TatB [K03117]
tatC (GXP74_13220): twin-arginine translocase subunit TatC [K03118]
lepB (GXP74_25110): signal peptidase I [K03100; EC 3.4.21.89]
lepB (GXP74_27345): signal peptidase I [K03100; EC 3.4.21.89]
lepB (GXP74_32890): signal peptidase I [K03100; EC 3.4.21.89]
lepB (GXP74_32895): signal peptidase I [K03100; EC 3.4.21.89]
lepB (GXP74_32900): signal peptidase I [K03100; EC 3.4.21.89]
lepB (GXP74_32905): signal peptidase I [K03100; EC 3.4.21.89]
GXP74_10355: signal peptidase II [K03101; EC 3.4.23.36]

The pathway described above: Protein export - Streptacidiphilus sp. P02-A3a
KEGG pathway strh03060
Class: Genetic Information Processing > Folding, sorting and degradation

The protein export is the active transport of proteins from the cytoplasm to the exterior of the cell, or to the periplasmic compartment in Gram-negative bacteria. The sec dependent pathway is the general protein export system that transports newly synthesized proteins into or across the cell membrane. The translocation channel is formed from a conserved trimeric membrane protein complex, called the Sec61/SecY complex. The twin-arginine translocation (Tat) pathway is another protein transport system that transports folded proteins in bacteria, archaea, and chloroplasts. Many Tat systems comprise three functionally different membrane proteins, TatA, TatB, and TatC, but TatA and TatE seem to have overlapping functions, with TatA having by far the more important role.
